Organism: Micromonas commoda
Source: MapMan bin assignment (PLAZA 5.0)

Exine formation (3):
MCO09G625, MCO10G178, MCO16G196

MapMan bin: Cell wall organisation > sporopollenin
Identifier: 21.8
Parent bin: Cell wall organisation
Child terms with annotated genes: Cell wall organisation > sporopollenin > exine wall formation (3)
